A KEGG organism pathway
Organism: Niabella insulamsoli (Prokaryotes > Bacteria > Bacteroidota > Niabella)
Genes are placed on KEGG's reference pathway by orthology. The organism may not use every step.
Only part of this genome's gene assignments is listed here.

Genes:
  ligA (ABDK00_002285): DNA ligase (NAD+) [K01972; EC 6.5.1.2]
  polA (ABDK00_017675): DNA polymerase I [K02335; EC 2.7.7.7]
  uvrB (ABDK00_001125): excinuclease ABC subunit B [K03702]

This pathway is Nucleotide excision repair - Niabella insulamsoli.
KEGG pathway nij03420
Class: Genetic Information Processing > Replication and repair

Nucleotide excision repair (NER) is a mechanism to recognize and repair bulky DNA damage caused by compounds, environmental carcinogens, and exposure to UV-light. In humans hereditary defects in the NER pathway are linked to at least three diseases: xeroderma pigmentosum (XP), Cockayne syndrome (CS), and trichothiodystrophy (TTD). The repair of damaged DNA involves at least 30 polypeptides within two different sub-pathways of NER known as transcription-coupled repair (TCR-NER) and global genome repair (GGR-NER). TCR refers to the expedited repair of lesions located in the actively transcribed strand of genes by RNA polymerase II (RNAP II). In GGR-NER the first step of damage recognition involves XPC-hHR23B complex together with XPE complex (in prokaryotes, uvrAB complex). The following steps of GGR-NER and TCR-NER are similar.
